Carbohydrate metabolism

Organism: Fraxinus excelsior (European ash)
Source: Plant Reactome R-FEX-2883407; GO: carbohydrate metabolic process (GO:0005975)

Inferred computationally, by protein orthology, from the curated rice pathway; names of forms and residue numbers follow that pathway's proteins.

Part of: Metabolism and regulation
Contains the pathways:
- CMP-KDO biosynthesis II (from D-arabinose 5-phosphate)
- Cytosolic glycolysis
- Plastid glycolysis
- Calvin cycle
- Dolichyl-diphosphooligosaccharide biosynthesis
- Stachyose biosynthesis
- Cellulose biosynthesis
- Starch biosynthesis
- Sucrose biosynthesis
- GDP-D-rhamnose biosynthesis
- GDP-L-fucose biosynthesis I (from GDP-D-mannose)
- GDP-mannose metabolism
- Peptidoglycan biosynthesis I
- UDP-D-glucuronate biosynthesis (from myo-inositol)
- UDP-D-xylose biosynthesis
- UDP-L-arabinose biosynthesis and transport
- UDP-D-apiose biosynthesis
- Fructan biosynthesis
- Galactose degradation II
- Glycerol degradation I
- Mannose degradation
- Trehalose biosynthesis I
- Trehalose degradation II
- Xylan biosynthesis
- Xyloglucan biosynthesis
- Xylogalacturonan biosynthesis
- Xylose degradation

Genes (sub-pathways included) (267): FRAEX38873_v2_000001850, FRAEX38873_v2_000002770, FRAEX38873_v2_000003040, FRAEX38873_v2_000003050, FRAEX38873_v2_000003770, FRAEX38873_v2_000005280, FRAEX38873_v2_000007370, FRAEX38873_v2_000012020, FRAEX38873_v2_000014400, FRAEX38873_v2_000018690, FRAEX38873_v2_000019510, FRAEX38873_v2_000019820, FRAEX38873_v2_000021020, FRAEX38873_v2_000021130, FRAEX38873_v2_000022110, FRAEX38873_v2_000025830, FRAEX38873_v2_000029360, FRAEX38873_v2_000030820, FRAEX38873_v2_000030850, FRAEX38873_v2_000031200, FRAEX38873_v2_000031950, FRAEX38873_v2_000033550, FRAEX38873_v2_000033900, FRAEX38873_v2_000035520, FRAEX38873_v2_000037790, FRAEX38873_v2_000040670, FRAEX38873_v2_000044860, FRAEX38873_v2_000045020, FRAEX38873_v2_000045100, FRAEX38873_v2_000045640, FRAEX38873_v2_000048330, FRAEX38873_v2_000048770, FRAEX38873_v2_000051980, FRAEX38873_v2_000054040, FRAEX38873_v2_000054550, FRAEX38873_v2_000055500, FRAEX38873_v2_000055920, FRAEX38873_v2_000056660, FRAEX38873_v2_000059310, FRAEX38873_v2_000059530, FRAEX38873_v2_000061700, FRAEX38873_v2_000061760, FRAEX38873_v2_000062160, FRAEX38873_v2_000066750, FRAEX38873_v2_000069300, FRAEX38873_v2_000070210, FRAEX38873_v2_000070700, FRAEX38873_v2_000074250, FRAEX38873_v2_000074840, FRAEX38873_v2_000078520, FRAEX38873_v2_000079830, FRAEX38873_v2_000080610, FRAEX38873_v2_000083800, FRAEX38873_v2_000085050, FRAEX38873_v2_000088050, FRAEX38873_v2_000088240, FRAEX38873_v2_000089030, FRAEX38873_v2_000090020, FRAEX38873_v2_000090870, FRAEX38873_v2_000091980, FRAEX38873_v2_000094000, FRAEX38873_v2_000094030, FRAEX38873_v2_000095850, FRAEX38873_v2_000097430, FRAEX38873_v2_000097520, FRAEX38873_v2_000098110, FRAEX38873_v2_000098890, FRAEX38873_v2_000099190, FRAEX38873_v2_000099380, FRAEX38873_v2_000100220, FRAEX38873_v2_000100700, FRAEX38873_v2_000101340, FRAEX38873_v2_000102260, FRAEX38873_v2_000105560, FRAEX38873_v2_000105780, FRAEX38873_v2_000107740, FRAEX38873_v2_000109260, FRAEX38873_v2_000109430, FRAEX38873_v2_000109510, FRAEX38873_v2_000111170, FRAEX38873_v2_000111560, FRAEX38873_v2_000113370, FRAEX38873_v2_000115080, FRAEX38873_v2_000121080, FRAEX38873_v2_000121550, FRAEX38873_v2_000122170, FRAEX38873_v2_000124890, FRAEX38873_v2_000125920, FRAEX38873_v2_000130110, FRAEX38873_v2_000130760, FRAEX38873_v2_000130880, FRAEX38873_v2_000131800, FRAEX38873_v2_000131830, FRAEX38873_v2_000135220, FRAEX38873_v2_000143040, FRAEX38873_v2_000144420, FRAEX38873_v2_000145770, FRAEX38873_v2_000145920, FRAEX38873_v2_000146160, FRAEX38873_v2_000146270, FRAEX38873_v2_000146280, FRAEX38873_v2_000148350, FRAEX38873_v2_000149260, FRAEX38873_v2_000154280, FRAEX38873_v2_000155740, FRAEX38873_v2_000159040, FRAEX38873_v2_000160610, FRAEX38873_v2_000163800, FRAEX38873_v2_000165960, FRAEX38873_v2_000166120, FRAEX38873_v2_000166460, FRAEX38873_v2_000169390, FRAEX38873_v2_000169400, FRAEX38873_v2_000175150, FRAEX38873_v2_000175380, FRAEX38873_v2_000175560, FRAEX38873_v2_000175570, FRAEX38873_v2_000182410, FRAEX38873_v2_000183460, FRAEX38873_v2_000184610, FRAEX38873_v2_000184690, FRAEX38873_v2_000185180, FRAEX38873_v2_000185800, FRAEX38873_v2_000187470, FRAEX38873_v2_000188680, FRAEX38873_v2_000193960, FRAEX38873_v2_000194100, FRAEX38873_v2_000194140, FRAEX38873_v2_000195660, FRAEX38873_v2_000196560, FRAEX38873_v2_000197810, FRAEX38873_v2_000199200, FRAEX38873_v2_000200110, FRAEX38873_v2_000200700, FRAEX38873_v2_000202450, FRAEX38873_v2_000203690, FRAEX38873_v2_000204170, FRAEX38873_v2_000205590, FRAEX38873_v2_000207500, FRAEX38873_v2_000212980, FRAEX38873_v2_000216170, FRAEX38873_v2_000218710, FRAEX38873_v2_000218720, FRAEX38873_v2_000219100, FRAEX38873_v2_000220640, FRAEX38873_v2_000220860, FRAEX38873_v2_000220890, FRAEX38873_v2_000221000, FRAEX38873_v2_000221350, FRAEX38873_v2_000222320, FRAEX38873_v2_000222620, FRAEX38873_v2_000223040, FRAEX38873_v2_000223830, FRAEX38873_v2_000224690, FRAEX38873_v2_000224780, FRAEX38873_v2_000225770, FRAEX38873_v2_000230250, FRAEX38873_v2_000230400, FRAEX38873_v2_000231240, FRAEX38873_v2_000238590, FRAEX38873_v2_000239710, FRAEX38873_v2_000240920, FRAEX38873_v2_000240940, FRAEX38873_v2_000242710, FRAEX38873_v2_000242950, FRAEX38873_v2_000245940, FRAEX38873_v2_000246490, FRAEX38873_v2_000248600, FRAEX38873_v2_000248870, FRAEX38873_v2_000252440, FRAEX38873_v2_000253040, FRAEX38873_v2_000254650, FRAEX38873_v2_000255110, FRAEX38873_v2_000256560, FRAEX38873_v2_000257740, FRAEX38873_v2_000260430, FRAEX38873_v2_000261300, FRAEX38873_v2_000263740, FRAEX38873_v2_000264760, FRAEX38873_v2_000265460, FRAEX38873_v2_000266680, FRAEX38873_v2_000266840, FRAEX38873_v2_000266850, FRAEX38873_v2_000276400, FRAEX38873_v2_000276850, FRAEX38873_v2_000277200, FRAEX38873_v2_000279850, FRAEX38873_v2_000280090, FRAEX38873_v2_000284470, FRAEX38873_v2_000287900, FRAEX38873_v2_000288360, FRAEX38873_v2_000290040, FRAEX38873_v2_000292950, FRAEX38873_v2_000298150, FRAEX38873_v2_000299070, FRAEX38873_v2_000300210, FRAEX38873_v2_000304900, FRAEX38873_v2_000307750, FRAEX38873_v2_000312930, FRAEX38873_v2_000313290, FRAEX38873_v2_000314830, FRAEX38873_v2_000314930, FRAEX38873_v2_000318440, FRAEX38873_v2_000318880, FRAEX38873_v2_000319960, FRAEX38873_v2_000321330, FRAEX38873_v2_000324290, FRAEX38873_v2_000324350, FRAEX38873_v2_000324500, FRAEX38873_v2_000325390, FRAEX38873_v2_000326000, FRAEX38873_v2_000326630, FRAEX38873_v2_000326870, FRAEX38873_v2_000326980, FRAEX38873_v2_000327850, FRAEX38873_v2_000330080, FRAEX38873_v2_000330090, FRAEX38873_v2_000330230, FRAEX38873_v2_000330350, FRAEX38873_v2_000331520, FRAEX38873_v2_000334160, FRAEX38873_v2_000335760, FRAEX38873_v2_000339990, FRAEX38873_v2_000342680, FRAEX38873_v2_000343520, FRAEX38873_v2_000343750, FRAEX38873_v2_000343850, FRAEX38873_v2_000345340, FRAEX38873_v2_000346890, FRAEX38873_v2_000347000, FRAEX38873_v2_000348890, FRAEX38873_v2_000350480, FRAEX38873_v2_000350530, FRAEX38873_v2_000352020, FRAEX38873_v2_000353090, FRAEX38873_v2_000354290, FRAEX38873_v2_000355950, FRAEX38873_v2_000358130, FRAEX38873_v2_000359960, FRAEX38873_v2_000361070, FRAEX38873_v2_000362420, FRAEX38873_v2_000364460, FRAEX38873_v2_000364770, FRAEX38873_v2_000366200, FRAEX38873_v2_000368020, FRAEX38873_v2_000368430, FRAEX38873_v2_000368620, FRAEX38873_v2_000369430, FRAEX38873_v2_000371160, FRAEX38873_v2_000371470, FRAEX38873_v2_000374080, FRAEX38873_v2_000374440, FRAEX38873_v2_000375810, FRAEX38873_v2_000375950, FRAEX38873_v2_000376290, FRAEX38873_v2_000376660, FRAEX38873_v2_000376680, FRAEX38873_v2_000377040, FRAEX38873_v2_000377480, FRAEX38873_v2_000379520, FRAEX38873_v2_000379540, FRAEX38873_v2_000380550, FRAEX38873_v2_000381690, FRAEX38873_v2_000394450, FRAEX38873_v2_000395540, FRAEX38873_v2_000398040, FRAEX38873_v2_000399430